Organism: Dyella marensis. Proteins placed by automatic annotation (unreviewed entries).

Sub-pathway: cob(II)yrinate a,c-diamide from sirohydrochlorin (anaerobic route)
Step 10 of 10: cobyrinate a,c-diamide synthase (glutamine-hydrolyzing) (EC 6.3.5.11). Genes: cbiA (SAMN02799615_02222, A0A1I2FD30)
  cob(II)yrinate + 2 L-glutamine + 2 ATP + 2 H2O = cob(II)yrinate a,c diamide + 2 L-glutamate + 2 ADP + 2 phosphate + 2 H(+) [RHEA:26289]

Sub-pathway: adenosylcobalamin from cob(II)yrinate a,c-diamide
Step 2 of 7: corrinoid adenosyltransferase (EC 2.5.1.17). Genes: SAMN02799615_02221 (A0A1I2FD00), SAMN02799615_03072 (A0A1I2HM11)
  2 cob(II)alamin + reduced [electron-transfer flavoprotein] + 2 ATP = 2 adenosylcob(III)alamin + 2 triphosphate + oxidized [electron-transfer flavoprotein] + 3 H(+) [RHEA:28671]
  2 cob(II)yrinate a,c diamide + reduced [electron-transfer flavoprotein] + 2 ATP = 2 adenosylcob(III)yrinate a,c-diamide + 2 triphosphate + oxidized [electron-transfer flavoprotein] + 3 H(+) [RHEA:11528]
Step 5 of 7: adenosylcobinamide-phosphate guanylyltransferase (EC 2.7.7.62); adenosylcobinamide kinase (EC 2.7.1.156). Genes: SAMN02799615_02226 (A0A1I2FBZ1)
  adenosylcob(III)inamide phosphate + GTP + H(+) = adenosylcob(III)inamide-GDP + diphosphate [RHEA:22712]
  adenosylcob(III)inamide + ATP = adenosylcob(III)inamide phosphate + ADP + H(+) [RHEA:15769]
  adenosylcob(III)inamide + GTP = adenosylcob(III)inamide phosphate + GDP + H(+) [RHEA:15765]
Step 7 of 7: adenosylcobinamide-GDP ribazoletransferase (EC 2.7.8.26). Genes: cobS (SAMN02799615_02229, A0A1I2FC72)
  alpha-ribazole + adenosylcob(III)inamide-GDP = adenosylcob(III)alamin + GMP + H(+) [RHEA:16049]
  alpha-ribazole 5'-phosphate + adenosylcob(III)inamide-GDP = adenosylcob(III)alamin 5'-phosphate + GMP + H(+) [RHEA:23560]

Sub-pathway: precorrin-2 from uroporphyrinogen III
Step 1 of 1: uroporphyrinogen-III C-methyltransferase (EC 2.1.1.107); precorrin-2 dehydrogenase (EC 1.3.1.76); sirohydrochlorin ferrochelatase (EC 4.99.1.4). Genes: cysG (SAMN02799615_00384, A0A1I1XUA9)
  uroporphyrinogen III + 2 S-adenosyl-L-methionine = precorrin-2 + 2 S-adenosyl-L-homocysteine + H(+) [RHEA:32459]
  precorrin-2 + NAD(+) = sirohydrochlorin + NADH + 2 H(+) [RHEA:15613]
  siroheme + 2 H(+) = sirohydrochlorin + Fe(2+) [RHEA:24360]

Not placed at a step:
Member: threonine-phosphate decarboxylase (EC 4.1.1.81). Genes: SAMN02799615_02224 (A0A1I2FB77)
  O-phospho-L-threonine + H(+) = (R)-1-aminopropan-2-yl phosphate + CO2 [RHEA:11492]
Other members. Genes: cobQ (SAMN02799615_02225, A0A1I2FBW8), cobD (SAMN02799615_02223, A0A1I2FD46)

Pathway: adenosylcobalamin biosynthesis (cofactor biosynthesis) in Dyella marensis.
